isopropanol biosynthesis (engineered) in Minicystis rosea
Subsystem of Minicystis-rosea (paromita98/RECONSTRUCTION-OF-GENOME-SCALE-METABOLIC-MODEL), a genome-scale metabolic model of Minicystis rosea. It holds 8 reactions and 11 genes.

reaction | equation | compartment | EC | gene rule | PMID
rxn00178_c0: Acetyl-CoA:acetyl-CoA C-acetyltransferase | 2 Acetyl-CoA ⇌ CoA + Acetoacetyl-CoA | cytosol | 2.3.1.16, 2.3.1.9 | NZ_CP016211_1_11582027_11580825 or NZ_CP016211_1_11746248_11747453 or NZ_CP016211_1_11976313_11975165 or NZ_CP016211_1_12117659_12118888 or NZ_CP016211_1_13986125_13987357 or NZ_CP016211_1_3589610_3588408 or NZ_CP016211_1_3790429_3789248 | -
rxn00989_c0: Acetoacetyl-CoA hydrolase | H2O + Acetoacetyl-CoA → H+ + CoA + Acetoacetate | cytosol | 3.1.2.11 | NZ_CP016211_1_7473145_7472504 | -
rxn00995_c0: Acetoacetate carboxy-lyase (acetone-forming) | H+ + Acetoacetate → CO2 + Acetone | cytosol | 4.1.1.4 | - | -
rxn01130_c0: Propan-2-ol:NADP+ oxidoreductase | H+ + Acetone + NADPH ⇌ NADP + 2-Propanol | cytosol | 1.1.1.80 | NZ_CP016211_1_8390513_8389464 | -
rxn00874_c0: butanoyl-CoA:acetyl-CoA C-butanoyltransferase | Acetyl-CoA + Butyryl-CoA ⇌ CoA + 3-Oxohexanoyl-CoA | cytosol | 2.3.1.16, 2.3.1.9 | NZ_CP016211_1_11582027_11580759 or NZ_CP016211_1_11746263_11747450 | -
rxn05938_c0: pyruvate ferredoxin oxidoreductase | CO2 + H+ + Acetyl-CoA + 2 Reducedferredoxin ⇌ Pyruvate + CoA + 2 Oxidizedferredoxin | cytosol | 1.2.7.1, 1.2.7.2 | - | -
rxn10951_c0: PDH2 | Pyruvate + 2 H+ + CoA + FMN → CO2 + Acetyl-CoA + FMNH2 | cytosol | 1.2.7.1, 1.2.7.2 | - | -
rxn05940_c0: 2-oxobutanoate:ferredoxin 2-oxidoreductase (CoA-propionylating) | CoA + 2-Oxobutyrate + 2 Oxidizedferredoxin → CO2 + H+ + Propionyl-CoA + 2 Reducedferredoxin | cytosol | 1.2.7.1, 1.2.7.2 | - | -

Genes: NZ_CP016211_1_11582027_11580825, NZ_CP016211_1_11746248_11747453, NZ_CP016211_1_11976313_11975165, NZ_CP016211_1_12117659_12118888, NZ_CP016211_1_13986125_13987357, NZ_CP016211_1_3589610_3588408, NZ_CP016211_1_3790429_3789248, NZ_CP016211_1_11582027_11580759, NZ_CP016211_1_11746263_11747450, NZ_CP016211_1_7473145_7472504, NZ_CP016211_1_8390513_8389464